A KEGG organism pathway
Organism: Deinococcus metallilatus (Prokaryotes > Bacteria > Deinococcota > Deinococcus)
Derived from the reference map by orthology, which does not show that the pathway is active here.

Reactions:
- 2,5-Dichloro-carboxymethylenebut-2-en-4-olide => 2,5-Dichloro-4-oxohex-2-enedioate. 2,5-Dichloro-carboxymethylenebut-2-en-4-olide + H2O <=> 2,5-Dichloro-4-oxohex-2-enedioate (R06835, EC 3.1.1.45). Catalysed by carboxymethylenebutenolidase: E5F05_07320, E5F05_20130.
- Chloroacetic acid => Glycolate. Chloroacetic acid + H2O <=> Glycolate + Hydrochloric acid (R05287, EC 3.8.1.3). Catalysed by haloacetate dehalogenase: E5F05_20640.
- cis-2-Chloro-4-carboxymethylenebut-2-en-1,4-olide => 2-Chloromaleylacetate. cis-2-Chloro-4-carboxymethylenebut-2-en-1,4-olide + H2O <=> 2-Chloromaleylacetate (R05511, EC 3.1.1.45). Catalysed by carboxymethylenebutenolidase: E5F05_07320, E5F05_20130.
- trans-4-Carboxymethylenebut-2-en-4-olide => 2-Maleylacetate. trans-4-Carboxymethylenebut-2-en-4-olide + H2O <=> 2-Maleylacetate (R06838, EC 3.1.1.45). Catalysed by carboxymethylenebutenolidase: E5F05_07320, E5F05_20130.
- cis-4-Carboxymethylenebut-2-en-4-olide => 2-Maleylacetate. cis-4-Carboxymethylenebut-2-en-4-olide + H2O <=> 2-Maleylacetate (R03893, EC 3.1.1.45). Catalysed by carboxymethylenebutenolidase: E5F05_07320, E5F05_20130.
- Protoanemonin => cis-Acetylacrylate. Protoanemonin + H2O <=> cis-Acetylacrylate (R05510, EC 3.1.1.45). Catalysed by carboxymethylenebutenolidase: E5F05_07320, E5F05_20130.
- 4-Chlorocatechol => 5-Chloro-2-hydroxymuconic semialdehyde. 4-Chlorocatechol + Oxygen <=> 5-Chloro-2-hydroxymuconic semialdehyde (R05406, EC 1.13.11.2). Catalysed by catechol 2,3-dioxygenase: E5F05_08960.
- 2,3,5-Trichlorodienelactone => 2,3,5-Trichloromaleylacetate. 2,3,5-Trichlorodienelactone + H2O <=> 2,3,5-Trichloromaleylacetate (R09136, EC 3.1.1.45). Catalysed by carboxymethylenebutenolidase: E5F05_07320, E5F05_20130.

This pathway is Chlorocyclohexane and chlorobenzene degradation - Deinococcus metallilatus.
KEGG pathway dmb00361
Class: Metabolism > Xenobiotics biodegradation and metabolism
